Organism: Durio zibethinus
Source: MapMan bin assignment (PLAZA 5.0)

Genes assigned to this bin (1):
- Duzib192G0808

MapMan bin: Photosynthesis > photorespiration > glycine decarboxylase complex > aminomethyltransferase component T-protein
Identifier: 1.3.4.2
Parent bin: Photosynthesis > photorespiration > glycine decarboxylase complex
